L-proline biosynthesis in Pantoea alhagi

Class: Amino-acid biosynthesis. Proteins placed by automatic annotation (unreviewed entries).

Sub-pathway: L-glutamate 5-semialdehyde from L-glutamate
Step 1 of 2: glutamate 5-kinase (EC 2.7.2.11). Genes: proB (B1H58_02615, A0A1W6B1P0)
  L-glutamate + ATP = L-glutamyl 5-phosphate + ADP [RHEA:14877]
Step 2 of 2: glutamate-5-semialdehyde dehydrogenase (EC 1.2.1.41). Genes: proA (B1H58_02610, A0A1W6B1Q4)
  L-glutamate 5-semialdehyde + phosphate + NADP(+) = L-glutamyl 5-phosphate + NADPH + H(+) [RHEA:19541]

Sub-pathway: L-proline from L-glutamate 5-semialdehyde
Step 1 of 1: pyrroline-5-carboxylate reductase (EC 1.5.1.2). Genes: proC (B1H58_02120, A0A1W6BAT3)
  L-proline + NAD(+) = (S)-1-pyrroline-5-carboxylate + NADH + 2 H(+) [RHEA:14105]
  L-proline + NADP(+) = (S)-1-pyrroline-5-carboxylate + NADPH + 2 H(+) [RHEA:14109]
